# Toluene degradation - Delftia sp. Cs1-4
KEGG pathway del00623
Organism: Delftia sp. Cs1-4 (Prokaryotes > Bacteria > Betaproteobacteria > Delftia)
Derived from the reference map by orthology, which does not show that the pathway is active here.
Class: Metabolism > Xenobiotics biodegradation and metabolism

[Reactions]
- Toluene => Benzyl alcohol. Benzyl alcohol + 2 Oxidized ferredoxin + H2O <=> Toluene + Oxygen + 2 Reduced ferredoxin + 2 H+ (R02550, EC 1.14.15.26, 1.14.13.-). Catalysed by toluene monooxygenase electron transfer component: DelCs14_1741.
- Benzaldehyde => Benzoate. Benzaldehyde + NAD+ + H2O <=> Benzoate + NADH + H+ (R01419, EC 1.2.1.28). Catalysed by benzaldehyde dehydrogenase (NAD): DelCs14_1518.
- Toluene => 3-Cresol. Toluene + Oxygen + NADPH + H+ <=> 3-Cresol + NADP+ + H2O (R03562, EC 1.14.13.-). Catalysed by toluene monooxygenase electron transfer component: DelCs14_1741.
- 3-Hydroxybenzaldehyde => 3-Hydroxybenzoate. 3-Hydroxybenzaldehyde + NAD+ + H2O <=> 3-Hydroxybenzoate + NADH + H+ (R07667, EC 1.2.1.28). Catalysed by benzaldehyde dehydrogenase (NAD): DelCs14_1518.
- Toluene => 4-Cresol. Toluene + NADH + H+ + Oxygen <=> 4-Cresol + NAD+ + H2O (R05666, EC 1.14.13.236). Catalysed by toluene monooxygenase electron transfer component: DelCs14_1741.
- 4-Hydroxybenzaldehyde => 4-Hydroxybenzoate. 4-Hydroxybenzaldehyde + NAD+ + H2O <=> 4-Hydroxybenzoate + NADH + H+ (R01293, EC 1.2.1.28). Catalysed by benzaldehyde dehydrogenase (NAD): DelCs14_1518.
- 3-Methyl-cis,cis-hexadienedioate => 4-Methylmuconolactone. 4-Methylmuconolactone <=> 3-Methyl-cis,cis-hexadienedioate (R05300, EC 5.5.1.1). Catalysed by muconate cycloisomerase: DelCs14_4772.
- 3-Methyl-cis,cis-hexadienedioate <=> 3-Methylmuconolactone (R09229, EC 5.5.1.1). Catalysed by muconate cycloisomerase: DelCs14_4772.
- 3-Chloro-2-methyldienelactone => 3-Chloro-2-methylmaleylacetate. 3-Chloro-2-methyldienelactone + H2O <=> 3-Chloro-2-methylmaleylacetate (R09220, EC 3.1.1.45). Catalysed by carboxymethylenebutenolidase: DelCs14_1288.
- 2-Chloro-5-methyl-cis-dienelactone => 2-Chloro-5-methylmaleylacetate. 2-Chloro-5-methyl-cis-dienelactone + H2O <=> 2-Chloro-5-methylmaleylacetate (R09222, EC 3.1.1.45). Catalysed by carboxymethylenebutenolidase: DelCs14_1288.
